# Ascorbate and aldarate metabolism - Nocardia wallacei
KEGG pathway nwl00053
Organism: Nocardia wallacei (Prokaryotes > Bacteria > Actinomycetota > Nocardia)
Projected from a reference pathway through KEGG orthologs, so not all of it need apply to this organism.
Class: Metabolism > Carbohydrate metabolism

Reactions
* UDP-glucose => UDP-glucuronate. UDP-glucose + H2O + 2 NAD+ <=> UDP-glucuronate + 2 NADH + 2 H+ (R00286, EC 1.1.1.22). Catalysed by UDPglucose 6-dehydrogenase: ugd (NWFMUON74_43810), NWFMUON74_68500.
* D-Glucuronolactone <=> D-Glucarate. D-Glucuronolactone + NAD+ + 2 H2O <=> D-Glucarate + NADH + H+ (R02957, EC 1.2.1.3). Catalysed by aldehyde dehydrogenase (NAD+): NWFMUON74_28300, NWFMUON74_28650, NWFMUON74_28820, NWFMUON74_38580.
* 2,5-Dioxopentanoate <=> 2-Oxoglutarate. 2,5-Dioxopentanoate + NADP+ + H2O <=> 2-Oxoglutarate + NADPH + H+ (R00264, EC 1.2.1.3). Catalysed by aldehyde dehydrogenase (NAD+): NWFMUON74_28300, NWFMUON74_28650, NWFMUON74_28820, NWFMUON74_38580.
